One subsystem of Path2Models BMID000000142260, a genome-scale metabolic model of Candidatus Nitrosopumilus koreensis AR1: 4 reactions and 4 genes.
The model assigns no subsystems; reactions are grouped by the KEGG pathway of their KEGG reaction, so a group may be only a fragment of its pathway. Arrows are two-way because the pipeline did not curate directions.

- alpha-D-glucose 6-phosphate(2-) ⇌ alpha-D-glucose 1-phosphate(2-) in the intracellular. alpha-D-Glucose 1-phosphate 1,6-phosphomutase (EC 5.4.2.10, 5.4.2.2, 5.4.2.5, 5.4.2.6, 5.4.2.8), encoded by glmM [NKOR_00960]. KEGG R00959.
- alpha-D-galactose 1-phosphate(2-) + UDP-D-glucose(2-) ⇌ alpha-D-glucose 1-phosphate(2-) + UDP-alpha-D-galactose in the intracellular. UDP-glucose:alpha-D-galactose-1-phosphate uridylyltransferase (EC 2.7.7.12), encoded by NKOR_RS02765 [NKOR_02780]. KEGG R00955.
- UDP-D-glucose(2-) ⇌ UDP-alpha-D-galactose in the intracellular. UDP-glucose 4-epimerase (EC 5.1.3.2), encoded by NKOR_RS00385 [NKOR_00385] or NKOR_RS00545 [NKOR_00545]. KEGG R00291.
- H(+) + diphosphate(3-) + UDP-alpha-D-galactose ⇌ H(+) + UTP (3-) + alpha-D-galactose 1-phosphate(2-) in the intracellular. UTP:alpha-D-galactose-1-phosphate uridylyltransferase (EC 2.7.7.10), encoded by NKOR_RS02765 [NKOR_02780]. KEGG R00502.

Genes: glmM, NKOR_RS00385, NKOR_RS00545, NKOR_RS02765

Subsystem: Galactose metabolism